UDP-glucuronic acid decarboxylase 1 (Uxs1, UniProt Q8K464)

Organism: Rattus norvegicus
EC: 4.1.1.35

Function
Catalyzes the NAD-dependent decarboxylation of UDP-glucuronic acid to UDP-xylose. Necessary for the biosynthesis of the core tetrasaccharide in glycosaminoglycan biosynthesis.

Reactions catalysed
Uridine diphosphate glucuronic acid => UDP-D-Xylose + Carbon dioxide